Lanosterol biosynthesis in Zonotrichia albicollis

Class: Terpene metabolism. Proteins placed by automatic annotation (unreviewed entries).

Sub-pathway: lanosterol from farnesyl diphosphate
Step 1 of 3: squalene synthase (EC 2.5.1.21). Genes: FDFT1 (A0A8D2QFX7)
  2 (2E,6E)-farnesyl diphosphate + NADH + H(+) = squalene + 2 diphosphate + NAD(+) [RHEA:32299]
  2 (2E,6E)-farnesyl diphosphate + NADPH + H(+) = squalene + 2 diphosphate + NADP(+) [RHEA:32295]
  presqualene diphosphate + NADH + H(+) = squalene + diphosphate + NAD(+) [RHEA:22228]
  2 (2E,6E)-farnesyl diphosphate = presqualene diphosphate + diphosphate [RHEA:22672]
  presqualene diphosphate + NADPH + H(+) = squalene + diphosphate + NADP(+) [RHEA:22232]
Step 2 of 3: squalene monooxygenase (EC 1.14.14.17). Genes: SQLE (A0A8D2N918)
  squalene + reduced [NADPH--hemoprotein reductase] + O2 = (S)-2,3-epoxysqualene + oxidized [NADPH--hemoprotein reductase] + H2O + H(+) [RHEA:25282]
